EMBL GEMs Brevefilum fermentans: Transport, extracellular
Organism: Brevefilum fermentans
33 reactions and 7 genes.
The model file names no subsystems; reactions are grouped by the subsystem or pathway that their identifiers have in BiGG, VMH, KEGG or MetaCyc, so a group may be only a fragment of its pathway.

- Acetoacetate [extracellular space] + H+ [extracellular space] <-> Acetoacetate [cytosol] + H+ [cytosol]. Acetoacetate transport via proton symport, no gene assigned.
- Acetaldehyde [extracellular space] <-> Acetaldehyde [cytosol]. Acetaldehyde reversible transport, spontaneous (no gene).
- Acetate [extracellular space] + H+ [extracellular space] <-> Acetate [cytosol] + H+ [cytosol]. Acetate reversible transport via proton symport, no gene assigned.
- D Arabinose [extracellular space] <-> D Arabinose [cytosol]. D arabinose reversible transport, no gene assigned.
- L-Arginine [extracellular space] + H+ [extracellular space] -> L-Arginine [cytosol] + H+ [cytosol]. L arganine reversible transport via proton symport, encoded by WP_087861084.1.
- Benzoate [extracellular space] <-> Benzoate [cytosol]. Benzoate transport (diffusion), spontaneous (no gene).
- CO2 [extracellular space] <-> CO2 [cytosol]. CO2 transporter via diffusion, spontaneous (no gene).
- ATP [cytosol] + H2O [cytosol] + Meso-2,6-Diaminoheptanedioate [extracellular space] -> Meso-2,6-Diaminoheptanedioate [cytosol] + ADP [cytosol] + H+ [cytosol] + Phosphate [cytosol]. M-diaminopimelic acid ABC transport, no gene assigned.
- Deoxycytidine [extracellular space] + H+ [extracellular space] -> Deoxycytidine [cytosol] + H+ [cytosol]. Deoxycytidine transport in via proton symport, no gene assigned.
- H+ [extracellular space] + D-Lactate [extracellular space] <-> H+ [cytosol] + D-Lactate [cytosol]. D lactate transport via proton symport, encoded by WP_087861096.1.
- ATP [cytosol] + H2O [cytosol] + Deoxyribose [extracellular space] -> ADP [cytosol] + H+ [cytosol] + Phosphate [cytosol] + Deoxyribose [cytosol]. Deoxyribose transport via ABC system, no gene assigned.
- Formate [extracellular space] <-> Formate [cytosol]. Formate transport via diffusion, no gene assigned.
- D-Glyceraldehyde [extracellular space] <-> D-Glyceraldehyde [cytosol]. Glyceraldehyde facilitated diffusion, no gene assigned.
- Guanosine [extracellular space] + H+ [extracellular space] -> Guanosine [cytosol] + H+ [cytosol]. Guanosine transport in via proton symport, no gene assigned.
- Guanine [extracellular space] <-> Guanine [cytosol]. Guanine transport, no gene assigned.
- H2O [extracellular space] <-> H2O [cytosol]. H2O transport via diffusion, spontaneous (no gene).
- Hydrogen sulfide [extracellular space] <-> Hydrogen sulfide [cytosol]. H2St, spontaneous (no gene).
- H+ [extracellular space] + L-Idonate [extracellular space] <-> H+ [cytosol] + L-Idonate [cytosol]. L-idonate transport via proton symport, reversible (EC 3.6.3), no gene assigned.
- H+ [extracellular space] + L-Lactate [extracellular space] <-> H+ [cytosol] + L-Lactate [cytosol]. L lactate reversible transport via proton symport, encoded by WP_087861096.1.
- L-Lysine [extracellular space] <-> L-Lysine [cytosol]. LYStiDF, no gene assigned.
- H+ [extracellular space] + Melibiose [extracellular space] -> H+ [cytosol] + Melibiose [cytosol]. Melibiose transport in via symport, encoded by WP_087862076.1.
- Sodium [cytosol] + H+ [extracellular space] -> H+ [cytosol] + Sodium [extracellular space]. Sodium proton antiporter  HNA is 11, encoded by WP_087862872.1.
- Ammonium [extracellular space] <-> Ammonium [cytosol]. Ammonia reversible transport, spontaneous (no gene).
- O2 [extracellular space] <-> O2 [cytosol]. O2 transport  diffusion, spontaneous (no gene).
- Ornithine [extracellular space] <-> Ornithine [cytosol]. Ornithine transport via diffusion, no gene assigned.
- Sodium [extracellular space] + (R)-Pantothenate [extracellular space] <-> Sodium [cytosol] + (R)-Pantothenate [cytosol]. Pantothenate sodium symporter, no gene assigned.
- 2 Sodium [extracellular space] + Sulfate [extracellular space] -> 2 Sodium [cytosol] + Sulfate [cytosol]. SO4t4 2, encoded by WP_087861159.1.
- Spermidine [cytosol] + H+ [extracellular space] -> H+ [cytosol] + Spermidine [extracellular space]. Spermidine transport out via proton antiport, encoded by WP_087862815.1.
- H+ [extracellular space] + Succinate [extracellular space] <-> H+ [cytosol] + Succinate [cytosol]. Succinate transport via proton symport, no gene assigned.
- H+ [extracellular space] + Thiamin [extracellular space] -> H+ [cytosol] + Thiamin [cytosol]. Thiamine transport in via proton symport, no gene assigned.
- Sodium [extracellular space] + L-Threonine [extracellular space] -> Sodium [cytosol] + L-Threonine [cytosol]. L-threonine  via sodium symport, no gene assigned.
- H+ [extracellular space] + Uridine [extracellular space] -> H+ [cytosol] + Uridine [cytosol]. Uridine transport in via proton symport, encoded by WP_087861455.1.
- H+ [extracellular space] + Xanthosine [extracellular space] <-> H+ [cytosol] + Xanthosine [cytosol]. Xanthosine transport in via proton symport, encoded by WP_087861455.1.